Organism: Caldalkalibacillus thermarum TA2.A1, genome GCF_019856495.1 (Bacilli); 8 of 11 orthologous groups of one pathway present.

- ThiC, 4-amino-2-methyl-5-hydroxymethylpyrimidine (HMP) synthase ThiC (COG0422; EC 4.1.99.17): HUR95_RS17145 (WP_245001243.1, 51 aa), HUR95_RS17720 (WP_276517880.1, 213 aa)
- ThiD, Hydroxymethylpyrimidine/phosphomethylpyrimidine kinase (COG0351; EC 2.7.1.49;EC 2.7.4.7): HUR95_RS11265 (WP_007505469.1, 271 aa), HUR95_RS13445 (WP_042686125.1, 273 aa)
- ThiS, Sulfur carrier protein ThiS (COG2104): HUR95_RS06425 (WP_007503846.1, 82 aa), HUR95_RS13460 (WP_007506223.1, 66 aa)
- ThiE, Thiamine monophosphate synthase (COG0352; EC 2.5.1.3): HUR95_RS13465 (WP_007506225.1, 208 aa)
- ThiI, Adenylyl- and sulfurtransferase ThiI (COG0301; EC 2.8.1.4): HUR95_RS07670 (WP_007504182.1, 408 aa)
- ThiG, Thiazole synthase ThiGH, ThiG subunit (COG2022; EC 2.8.1.10): HUR95_RS13455 (WP_042686166.1, 258 aa)
- ThiL, Thiamine monophosphate kinase (COG0611; EC 2.7.4.16): HUR95_RS04220 (WP_158306375.1, 346 aa)
- ThiM, Hydroxyethylthiazole kinase (COG2145; EC 2.7.1.50): HUR95_RS13240 (WP_007506173.1, 247 aa)
Not found in this genome: ThiH (COG1060), ThiN (COG1564), ThiR (COG1992)

Pathway or system: Thiamine biosynthesis.
